Tricarboxylic acid cycle in Clavibacter tessellarius

Class: Carbohydrate metabolism. Proteins placed by automatic annotation (unreviewed entries).

Sub-pathway: succinyl-CoA from 2-oxoglutarate (dehydrogenase route)
Step 1 of 1: dihydrolipoyllysine-residue succinyltransferase (EC 2.3.1.61); oxoglutarate dehydrogenase (succinyl-transferring) (EC 1.2.4.2). Genes: B5P24_14205 (A0A225CBL6)
  N(6)-[(R)-dihydrolipoyl]-L-lysyl-[protein] + succinyl-CoA = N(6)-[(R)-S(8)-succinyldihydrolipoyl]-L-lysyl-[protein] + CoA [RHEA:15213]
  N(6)-[(R)-lipoyl]-L-lysyl-[protein] + 2-oxoglutarate + H(+) = N(6)-[(R)-S(8)-succinyldihydrolipoyl]-L-lysyl-[protein] + CO2 [RHEA:12188]

Sub-pathway: succinate from succinyl-CoA (ligase route)
Step 1 of 1: succinate--CoA ligase (ADP-forming) (EC 6.2.1.5); succinate--CoA ligase (GDP-forming) (EC 6.2.1.4). Genes: sucC (B5P24_07740, A0A225C7Y4), sucD (B5P24_07745, A0A225C893)
  succinate + ATP + CoA = succinyl-CoA + ADP + phosphate [RHEA:17661]
  GTP + succinate + CoA = succinyl-CoA + GDP + phosphate [RHEA:22120]

Sub-pathway: fumarate from succinate (eukaryal route)
Step 1 of 1: succinate dehydrogenase (EC 1.3.5.1). Genes: B5P24_00750 (A0A225CIT6)
  a quinone + succinate = fumarate + a quinol [RHEA:40523]

Sub-pathway: (S)-malate from fumarate
Step 1 of 1: fumarate hydratase (EC 4.2.1.2). Genes: aspA (B5P24_09325, A0A225CLA4)
  (S)-malate = fumarate + H2O [RHEA:12460]

Sub-pathway: oxaloacetate from (S)-malate (quinone route)
Step 1 of 1: malate dehydrogenase (quinone) (EC 1.1.5.4). Genes: mqo (B5P24_01100, A0A225CAI0)
  (S)-malate + a quinone = a quinol + oxaloacetate [RHEA:46012]

Sub-pathway: isocitrate from oxaloacetate
Step 1 of 2: citrate synthase (unknown stereospecificity) (EC 2.3.3.16); citrate (Si)-synthase (EC 2.3.3.1). Genes: B5P24_09600 (A0A225C979), B5P24_08685 (A0A225CEA8)
  oxaloacetate + acetyl-CoA + H2O = citrate + CoA + H(+) [RHEA:16845]
Step 2 of 2: aconitate hydratase (EC 4.2.1.3). Genes: B5P24_12290 (A0A225CJ06)
  citrate = D-threo-isocitrate [RHEA:10336]
